# Chromatin organisation > nucleosome remodeling > SWI/SNF chromatin remodeling complexes

Organism: Elaeis guineensis
Source: MapMan bin assignment (PLAZA 5.0)

Chromatin organisation > nucleosome remodeling > SWI/SNF chromatin remodeling complexes > core modules (16):
p5.00_sc00012_p0207, p5.00_sc00085_p0016, p5.00_sc00079_p0010, p5.00_sc00193_p0020, p5.00_sc00004_p0292, p5.00_sc00125_p0027, p5.00_sc00229_p0022, p5.00_sc00010_p0182, p5.00_sc00004_p0359, p5.00_sc00339_p0008, p5.00_sc00096_p0017, p5.00_sc00123_p0072, p5.00_sc01170_p0003, p5.00_sc00073_p0058, p5.00_sc00045_p0139, p5.00_sc00833_p0001

Chromatin organisation > nucleosome remodeling > SWI/SNF chromatin remodeling complexes > BAF-type modules (11):
- p5.00_sc00014_p0186
- p5.00_sc00020_p0201
- p5.00_sc00027_p0020
- p5.00_sc00038_p0056
- p5.00_sc00057_p0019
- p5.00_sc00096_p0078
- p5.00_sc00098_p0018
- p5.00_sc00107_p0016
- p5.00_sc00487_p0001
- p5.00_sc00667_p0001
- p5.00_sc21233_p0001

Chromatin organisation > nucleosome remodeling > SWI/SNF chromatin remodeling complexes > plant-specific components (14):
p5.00_sc00151_p0037 p5.00_sc00023_p0069 p5.00_sc00071_p0071 p5.00_sc00076_p0071 p5.00_sc00011_p0013 p5.00_sc00083_p0086 p5.00_sc00039_p0045 p5.00_sc00011_p0012 p5.00_sc00017_p0300 p5.00_sc00002_p0211 p5.00_sc00227_p0003 p5.00_sc10340_p0001 p5.00_sc00262_p0008 p5.00_sc00118_p0067

Identifier: 12.4.1
Parent bin: Chromatin organisation > nucleosome remodeling
Child terms with annotated genes: Chromatin organisation > nucleosome remodeling > SWI/SNF chromatin remodeling complexes > core modules (16); Chromatin organisation > nucleosome remodeling > SWI/SNF chromatin remodeling complexes > BAF-type modules (11); Chromatin organisation > nucleosome remodeling > SWI/SNF chromatin remodeling complexes > plant-specific components (14)
